Polypeptide chain elongation in Echinicola strongylocentroti

Class: Protein biosynthesis. Proteins placed by automatic annotation (unreviewed entries).

Other members. Genes: efp (DN752_07505, A0A2Z4IFV8)
